Organism: Tautonia plasticadhaerens. Proteins placed by automatic annotation (unreviewed entries).

Member: beta-ketoacyl-[acyl-carrier-protein] synthase III (EC 2.3.1.180). Genes: fabH (ElP_14620, A0A518GYB8)
  malonyl-[ACP] + acetyl-CoA + H(+) = 3-oxobutanoyl-[ACP] + CO2 + CoA [RHEA:12080]
Member: 3-oxoacyl-[acyl-carrier-protein] reductase (EC 1.1.1.100). Genes: fabG_1 (ElP_07770, A0A518GWG3)
  a (3R)-hydroxyacyl-[ACP] + NADP(+) = a 3-oxoacyl-[ACP] + NADPH + H(+) [RHEA:17397]
Member: beta-ketoacyl-[acyl-carrier-protein] synthase I (EC 2.3.1.41); beta-ketoacyl-[acyl-carrier-protein] synthase II (EC 2.3.1.179). Genes: fabF_1 (ElP_07280, A0A518GWC4), fabF_2 (ElP_07790, A0A518GWG5), fabF_4 (ElP_15420, A0A518GYI9), fabF_6 (ElP_33160, A0A518H3M0)
  a fatty acyl-[ACP] + malonyl-[ACP] + H(+) = a 3-oxoacyl-[ACP] + holo-[ACP] + CO2 [RHEA:22836]
  (9Z)-hexadecenoyl-[ACP] + malonyl-[ACP] + H(+) = 3-oxo-(11Z)-octadecenoyl-[ACP] + holo-[ACP] + CO2 [RHEA:55040]
Other members. Genes: acpP_1 (ElP_07780, A0A518GWG1), acpM (ElP_33100, A0A518H3K7), accB (ElP_63200, A0A518HBZ2)

Pathway: fatty acid biosynthesis (lipid metabolism) in Tautonia plasticadhaerens.
